Organism: Rattus norvegicus (translated from human by orthology)
Modification: phosphorylation
Evidence: text mining, prediction, high-throughput screens or automatic expansion of pathway diagrams; not curated as such by hand; the effect may be indirect

Proteins and sites reported downstream:
- Eif4e: Ser209 [REACH; PMID 19481146]
- Rps6: Ser6 [REACH]

Upstream protein: A0A8I6G664